# Chromatin organisation > DNA methylation > RNA-directed DNA methylation (RdDM) pathway > DNA methylation accessory complex (DDR) > component DRD1

Organism: Amborella trichopoda
Source: MapMan bin assignment (PLAZA 5.0)

Genes assigned to this bin (1):
- ATR0665G425

Identifier: 12.5.1.14.1
Parent bin: Chromatin organisation > DNA methylation > RNA-directed DNA methylation (RdDM) pathway > DNA methylation accessory complex (DDR)
